Novobiocin biosynthesis - Phocaeicola coprophilus
KEGG pathway pcop00401
Organism: Phocaeicola coprophilus (Prokaryotes > Bacteria > Bacteroidota > Phocaeicola)
Projected from a reference pathway through KEGG orthologs, so not all of it need apply to this organism.
Class: Metabolism > Biosynthesis of other secondary metabolites

[Reactions]
  L-Tyrosine <=> 3-(4-Hydroxyphenyl)pyruvate. L-Tyrosine + 2-Oxoglutarate <=> 3-(4-Hydroxyphenyl)pyruvate + L-Glutamate (R00734, EC 2.6.1.1, 2.6.1.9). Catalysed by aspartate aminotransferase: I6J50_03540, I6J50_11655; histidinol-phosphate aminotransferase: hisC (I6J50_03725).
